AGORA2 Klebsiella michiganensis 10 5242: Naphthalene degradation
Organism: Klebsiella michiganensis 10 5242
3 reactions and 1 gene.
Reactions are grouped by the subsystem they have in other AGORA2 strains.

reaction | equation | compartment | EC | gene rule | PMID
HSNOOX: salicylate,NADH:oxygen oxidoreductase | 4-Hydroxymethylsalicylate + 2 H+ + NADH + O2 -> 4-Hydroxymethylcatechol + CO2 + H2O + NAD+ | cytoplasm | 1.14.13.1 | Klebsiella_michiganensis_10_5242__.RAST.CDS.1017 | -
MCREAOOX: salicylate,NADH:oxygen oxidoreductase | 2 H+ + m-Cresotic acid + NADH + O2 -> 4-Methylcatechol + CO2 + H2O + NAD+ | cytoplasm | 1.14.13.1 | Klebsiella_michiganensis_10_5242__.RAST.CDS.1017 | -
SNOOX: salicylate,NADH:oxygen oxidoreductase | 3-Methylsalicylate + 2 H+ + NADH + O2 -> 3-Methylcatechol + CO2 + H2O + NAD+ | cytoplasm | 1.14.13.1 | Klebsiella_michiganensis_10_5242__.RAST.CDS.1017 | -